Carubv10019440m.g targets
Capsella rubella, PlantRegMap

Method: promoter scan with the factor's binding motif, no further support

Genes with the motif in their promoter (197):
Carubv10016959m.g, Carubv10024545m.g, Carubv10001917m.g, Carubv10026486m.g, Carubv10018849m.g, Carubv10010151m.g, Carubv10022864m.g, Carubv10006658m.g, Carubv10027625m.g, Carubv10018899m.g, Carubv10011524m.g, Carubv10015595m.g, Carubv10001922m.g, Carubv10005584m.g, Carubv10018664m.g, Carubv10018245m.g, Carubv10010285m.g, Carubv10028363m.g, Carubv10024811m.g, Carubv10022594m.g, Carubv10022856m.g, Carubv10026776m.g, Carubv10006476m.g, Carubv10003629m.g, Carubv10024686m.g,
Carubv10019570m.g, Carubv10019916m.g, Carubv10020078m.g, Carubv10005131m.g, Carubv10001728m.g, Carubv10018761m.g, Carubv10007101m.g, Carubv10019582m.g, Carubv10027459m.g, Carubv10000115m.g, Carubv10002993m.g, Carubv10024769m.g, Carubv10007869m.g, Carubv10019423m.g, Carubv10012920m.g, Carubv10010201m.g, Carubv10003391m.g, Carubv10009678m.g, Carubv10002614m.g, Carubv10014126m.g, Carubv10000066m.g, Carubv10006344m.g, Carubv10008178m.g, Carubv10004553m.g, Carubv10012589m.g,
Carubv10017335m.g, Carubv10004266m.g, Carubv10015521m.g, Carubv10011657m.g, Carubv10017073m.g, Carubv10010527m.g, Carubv10024482m.g, Carubv10010835m.g, Carubv10020048m.g, Carubv10012617m.g, Carubv10015142m.g, Carubv10010647m.g, Carubv10005714m.g, Carubv10009012m.g, Carubv10012949m.g, Carubv10007329m.g, Carubv10000996m.g, Carubv10016157m.g, Carubv10008090m.g, Carubv10022006m.g, Carubv10012789m.g, Carubv10006835m.g, Carubv10004216m.g, Carubv10011913m.g, Carubv10027330m.g,
Carubv10015559m.g, Carubv10027213m.g, Carubv10013806m.g, Carubv10019826m.g, Carubv10028081m.g, Carubv10003082m.g, Carubv10026951m.g, Carubv10023709m.g, Carubv10004439m.g, Carubv10019318m.g, Carubv10024343m.g, Carubv10008998m.g, Carubv10025818m.g, Carubv10018706m.g, Carubv10025317m.g, Carubv10016796m.g, Carubv10005959m.g, Carubv10025583m.g, Carubv10021264m.g, Carubv10019074m.g, Carubv10026349m.g, Carubv10028165m.g, Carubv10019730m.g, Carubv10002605m.g, Carubv10015520m.g,
Carubv10027742m.g, Carubv10022792m.g, Carubv10000261m.g, Carubv10028231m.g, Carubv10012217m.g, Carubv10017834m.g, Carubv10006269m.g, Carubv10023464m.g, Carubv10016567m.g, Carubv10001079m.g, Carubv10008318m.g, Carubv10003294m.g, Carubv10014291m.g, Carubv10005952m.g, Carubv10011979m.g, Carubv10028085m.g, Carubv10014345m.g, Carubv10003058m.g, Carubv10012372m.g, Carubv10023974m.g, Carubv10008592m.g, Carubv10018769m.g, Carubv10023351m.g, Carubv10006699m.g, Carubv10003213m.g,
Carubv10016537m.g, Carubv10025500m.g, Carubv10016409m.g, Carubv10019077m.g, Carubv10024958m.g, Carubv10022253m.g, Carubv10023294m.g, Carubv10018740m.g, Carubv10010677m.g, Carubv10004674m.g, Carubv10000442m.g, Carubv10023670m.g, Carubv10013742m.g, Carubv10010863m.g, Carubv10024623m.g, Carubv10002902m.g, Carubv10009905m.g, Carubv10012543m.g, Carubv10008247m.g, Carubv10024493m.g, Carubv10018807m.g, Carubv10014756m.g, Carubv10012601m.g, Carubv10018523m.g, Carubv10017158m.g,
Carubv10022814m.g, Carubv10018036m.g, Carubv10005370m.g, Carubv10022304m.g, Carubv10019048m.g, Carubv10021284m.g, Carubv10026844m.g, Carubv10023665m.g, Carubv10018844m.g, Carubv10014751m.g, Carubv10028142m.g, Carubv10001971m.g, Carubv10010022m.g, Carubv10019053m.g, Carubv10015403m.g, Carubv10014293m.g, Carubv10010001m.g, Carubv10010061m.g, Carubv10005763m.g, Carubv10022183m.g, Carubv10023215m.g, Carubv10005955m.g, Carubv10025080m.g, Carubv10013163m.g, Carubv10025387m.g,
Carubv10010268m.g, Carubv10019892m.g, Carubv10028311m.g, Carubv10012564m.g, Carubv10025650m.g, Carubv10001942m.g, Carubv10001513m.g, Carubv10023773m.g, Carubv10002390m.g, Carubv10019569m.g, Carubv10007656m.g, Carubv10007346m.g, Carubv10020125m.g, Carubv10004510m.g, Carubv10005399m.g, Carubv10026384m.g, Carubv10012915m.g, Carubv10025756m.g, Carubv10002889m.g, Carubv10013862m.g, Carubv10001722m.g, Carubv10009323m.g
